Lipid IV(A) biosynthesis in Rugamonas aquatica

Class: Glycolipid biosynthesis. Proteins placed by automatic annotation (unreviewed entries).

Sub-pathway: lipid IV(A) from (3R)-3-hydroxytetradecanoyl-[acyl-carrier-protein] and UDP-N-acetyl-alpha-D-glucosamine
Step 1 of 6: acyl-[acyl-carrier-protein]--UDP-N-acetylglucosamine O-acyltransferase (EC 2.3.1.129). Genes: lpxA (GEV02_00570, A0A6A7MU32)
  a (3R)-hydroxyacyl-[ACP] + UDP-N-acetyl-alpha-D-glucosamine = a UDP-3-O-[(3R)-3-hydroxyacyl]-N-acetyl-alpha-D-glucosamine + holo-[ACP] [RHEA:67812]
Step 2 of 6: UDP-3-O-acyl-N-acetylglucosamine deacetylase (EC 3.5.1.108). Genes: lpxC (GEV02_04700, A0A6A7MXH0)
  a UDP-3-O-[(3R)-3-hydroxyacyl]-N-acetyl-alpha-D-glucosamine + H2O = a UDP-3-O-[(3R)-3-hydroxyacyl]-alpha-D-glucosamine + acetate [RHEA:67816]
Step 4 of 6: UDP-2,3-diacylglucosamine diphosphatase (EC 3.6.1.54). Genes: lpxH (GEV02_13255, A0A6A7N295)
  UDP-2-N,3-O-bis[(3R)-3-hydroxytetradecanoyl]-alpha-D-glucosamine + H2O = 2-N,3-O-bis[(3R)-3-hydroxytetradecanoyl]-alpha-D-glucosaminyl 1-phosphate + UMP + 2 H(+) [RHEA:25213]
Step 6 of 6: tetraacyldisaccharide 4'-kinase (EC 2.7.1.130). Genes: lpxK (GEV02_07420, A0A6A7MYW4)
  a lipid A disaccharide + ATP = a lipid IVA + ADP + H(+) [RHEA:67840]
